A KEGG organism pathway
Organism: Acidovorax temperans (Prokaryotes > Bacteria > Betaproteobacteria > Acidovorax)
The steps and any description are KEGG's general ones. This genome's genes are matched to them by orthology.

Interactions and regulation (reference wiring, genes placed by orthology)
  Key: -> activation, -| inhibition, => induced expression, =| repressed expression, --- binding, -+- dissociation, ..> indirect effect, -/- lost interaction, ... state change.
  PQV96_10700 [iscS] -> PQV96_13125 [TST]
  PQV96_10700 [iscS] -> PQV96_06145 [tusA]
  moaD --- moeB
  moaD -> PQV96_04405 [MOCS2B]
  PQV96_10700 [iscS] -> moeB

Genes
  PQV96_10700: IscS subfamily cysteine desulfurase [K04487; EC 2.8.1.7]
  PQV96_13125: sulfurtransferase [K01011; EC 2.8.1.1, 2.8.1.2]
  PQV96_06145: sulfurtransferase TusA family protein [K04085; EC 2.8.1.-]
  mnmA (PQV96_00595): tRNA 2-thiouridine(34) synthase MnmA [K00566; EC 2.8.1.13]
  PQV96_04405: molybdenum cofactor biosynthesis protein MoaE [K03635; EC 2.8.1.12]
  moaA (PQV96_10365): GTP 3',8-cyclase MoaA [K03639; EC 4.1.99.22]
  moaD (PQV96_15635): molybdopterin converting factor subunit 1 [K03636]
  moeB (PQV96_15350): molybdopterin-synthase adenylyltransferase MoeB [K21029; EC 2.7.7.80]
  moaC (PQV96_00220): cyclic pyranopterin monophosphate synthase MoaC [K03637; EC 4.6.1.17]
  mog (PQV96_12835): molybdopterin adenylyltransferase [K03831; EC 2.7.7.75]
  thiS (PQV96_09610): sulfur carrier protein ThiS [K03154]

This pathway is Sulfur relay system - Acidovorax temperans.
KEGG pathway atem04122
Class: Genetic Information Processing > Folding, sorting and degradation
